Organism: Ectopseudomonas guguanensis. Proteins placed by automatic annotation (unreviewed entries).

Sub-pathway: lipid IV(A) from (3R)-3-hydroxytetradecanoyl-[acyl-carrier-protein] and UDP-N-acetyl-alpha-D-glucosamine
Step 1 of 6: acyl-[acyl-carrier-protein]--UDP-N-acetylglucosamine O-acyltransferase (EC 2.3.1.129). Genes: lpxA (SAMN05216213_107195, A0A1H0WNB0)
  a (3R)-hydroxyacyl-[ACP] + UDP-N-acetyl-alpha-D-glucosamine = a UDP-3-O-[(3R)-3-hydroxyacyl]-N-acetyl-alpha-D-glucosamine + holo-[ACP] [RHEA:67812]
Step 2 of 6: UDP-3-O-acyl-N-acetylglucosamine deacetylase (EC 3.5.1.108). Genes: lpxC (SAMN05216213_102128, A0A1H0MLR3)
  a UDP-3-O-[(3R)-3-hydroxyacyl]-N-acetyl-alpha-D-glucosamine + H2O = a UDP-3-O-[(3R)-3-hydroxyacyl]-alpha-D-glucosamine + acetate [RHEA:67816]
Step 4 of 6: UDP-2,3-diacylglucosamine diphosphatase (EC 3.6.1.54). Genes: lpxH (SAMN05216213_103185, A0A1H0R634)
  UDP-2-N,3-O-bis[(3R)-3-hydroxytetradecanoyl]-alpha-D-glucosamine + H2O = 2-N,3-O-bis[(3R)-3-hydroxytetradecanoyl]-alpha-D-glucosaminyl 1-phosphate + UMP + 2 H(+) [RHEA:25213]
Step 6 of 6: tetraacyldisaccharide 4'-kinase (EC 2.7.1.130). Genes: lpxK (SAMN05216213_101220, A0A1H0K8I8)
  a lipid A disaccharide + ATP = a lipid IVA + ADP + H(+) [RHEA:67840]

Pathway: lipid IV(A) biosynthesis (glycolipid biosynthesis) in Ectopseudomonas guguanensis.
